# RNA processing > RNA modification > mRNA methylation > adenosine N6-methylation > E3 ubiquitin ligase (HAKAI)

Organism: Magnolia biondii
Source: MapMan bin assignment (PLAZA 5.0)

Genes assigned to this bin (1):
- MBI06_g17209_MAGBIO

Identifier: 16.5.8.1.2
Parent bin: RNA processing > RNA modification > mRNA methylation > adenosine N6-methylation
